Organism: Acrocephalus arundinaceus. Proteins placed by automatic annotation (unreviewed entries).

Member: glycine hydroxymethyltransferase (EC 2.1.2.1). Genes: Shmt1 (ACRARU_R02312, A0A7K7PUL8)
  (6R)-5,10-methylene-5,6,7,8-tetrahydrofolate + glycine + H2O = (6S)-5,6,7,8-tetrahydrofolate + L-serine [RHEA:15481]
Member: methylenetetrahydrofolate reductase (NADPH) (EC 1.5.1.53); methylenetetrahydrofolate reductase [NAD(P)H] (EC 1.5.1.20). Genes: Mthfr (ACRARU_R09507, A0A7K7PZD3)
  (6S)-5-methyl-5,6,7,8-tetrahydrofolate + NADP(+) = (6R)-5,10-methylene-5,6,7,8-tetrahydrofolate + NADPH + H(+) [RHEA:19817]
Member: methenyltetrahydrofolate cyclohydrolase (EC 3.5.4.9); formate--tetrahydrofolate ligase (EC 6.3.4.3). Genes: Mthfd1 (ACRARU_R12204, A0A7K7P9B9)
  (6R)-5,10-methenyltetrahydrofolate + H2O = (6R)-10-formyltetrahydrofolate + H(+) [RHEA:23700]
  (6S)-5,6,7,8-tetrahydrofolate + formate + ATP = (6R)-10-formyltetrahydrofolate + ADP + phosphate [RHEA:20221]
Other members. Genes: Mthfd1l (ACRARU_R10562, A0A7K7P744)

Pathway: tetrahydrofolate interconversion (one-carbon metabolism) in Acrocephalus arundinaceus.
